Cysteine Metabolism in Xanthomonas phaseoli pv. manihotis str. CIO151
Subsystem of Xam_rpfCGH_CSM_DEGs_workspace (davidoctaviobotero/Xpm_metabolic_model), a genome-scale metabolic model of Xanthomonas phaseoli pv. manihotis str. CIO151. It holds 9 reactions and 18 genes.
The model file names no subsystems; reactions are grouped by the subsystem or pathway that their identifiers have in BiGG, VMH, KEGG or MetaCyc, so a group may be only a fragment of its pathway.

- Reduced thioredoxin + O-Acetyl-L-serine + Thiosulfate → 2 H+ + Acetate + L-Cysteine + hso3 + Oxidized thioredoxin in the cytosol. Cysteine synthase, thioredoxin (EC 2.5.1.47, 2.5.1.49, 4.2.99.8), encoded by 1185660.4.peg.3364 or 1185660.4.peg.3699.
- Glycine + L-Cysteine ⇌ H2O + Cys Gly C5H10N2O3S in the cytosol. Alanyl aminopeptidase (cys-gly) (EC 3.4.11.1, 3.4.11.2, 3.4.11.23), encoded by (1185660.4.peg.3572 or 1185660.4.peg.1672) or 1185660.4.peg.3472 or 1185660.4.peg.3347 or 1185660.4.peg.231 or 1185660.4.peg.3858 or 1185660.4.peg.231.
- H2O + L-Cysteine → H+ + Pyruvate + Ammonium + Hydrogen sulfide in the cytosol. Cysteine Desulfhydrase (EC 4.4.1.1, 4.4.1.28, 4.4.1.8), encoded by 1185660.4.peg.4403 or 1185660.4.peg.3490.
- Hydrogen sulfide + O-Acetyl-L-serine → Acetate + L-Cysteine in the cytosol. Cysteine synthase (EC 2.5.1.47, 2.5.1.65), encoded by 1185660.4.peg.3364 or 1185660.4.peg.3699.
- 4 H+ + 3 NADPH + hso3 ⇌ 3 H2O + 3 NADP+ + Hydrogen sulfide in the cytosol. Sulfite reductase (NADPH2) (EC 1.8.1.2), encoded by 1185660.4.peg.3355 and 1185660.4.peg.3354.
- Mercaptopyruvate + Hydrogen cyanide ⇌ Pyruvate + Thiocyanate in the cytosol. 3-mercaptopyruvate sulfurtransferase (EC 2.8.1.2), encoded by 1185660.4.peg.1115.
- 3'-Phosphoadenylyl sulfate + Reduced thioredoxin → 2 H+ + Adenosine 3',5'-bisphosphate + hso3 + Oxidized thioredoxin in the cytosol. Phosphoadenylyl-sulfate reductase (thioredoxin) (EC 1.8.4.8), encoded by unknown gene and 1185660.4.peg.3356.
- H2O + Adenosine 3',5'-bisphosphate → Phosphate + AMP C10H12N5O7P in the cytosol. 3',5'-bisphosphate nucleotidase (EC 3.1.3.7, 3.1.3.97), encoded by 1185660.4.peg.2793 or 1185660.4.peg.2792.
- Phosphate + Diphosphate + Adenosine 5'-phosphosulfate + GDP C10H12N5O11P2 ⇌ ATP C10H12N5O13P3 + H2O + GTP C10H12N5O14P3 + Sulfate in the cytosol. Sulfate adenyltransferase (EC 2.7.7.4), encoded by 1185660.4.peg.3353 and 1185660.4.peg.3352.

Genes: 1185660.4.peg.3572, 1185660.4.peg.1672, 1185660.4.peg.3472, 1185660.4.peg.3347, 1185660.4.peg.231, 1185660.4.peg.3858, 1185660.4.peg.2793, 1185660.4.peg.2792, 1185660.4.peg.4403, 1185660.4.peg.3490, 1185660.4.peg.3364, 1185660.4.peg.3699, 1185660.4.peg.1115, 1185660.4.peg.3356, 1185660.4.peg.3353, 1185660.4.peg.3352, 1185660.4.peg.3355, 1185660.4.peg.3354